EMBL GEMs Fangia hongkongensis FSC776 DSM 21703: Lipopolysaccharide Biosynthesis / Recycling
Organism: Fangia hongkongensis FSC776 DSM 21703
38 reactions and 27 genes.
The model file names no subsystems; reactions are grouped by the subsystem or pathway that their identifiers have in BiGG, VMH, KEGG or MetaCyc, so a group may be only a fragment of its pathway.

1. 3-deoxy -D-manno-octulosonic -acid 8-phosphate synthase (KDOPS), EC 2.5.1.55
   D-Arabinose 5-phosphate + H2O + Phosphoenolpyruvate -> 3-Deoxy-D-manno-octulosonate 8-phosphate + Phosphate  (cytosol)
   Genes: WP_018300439.1

2. 3-deoxy-manno-octulosonate-8-phosphatase (KDOPP), EC 3.1.3.45
   H2O + 3-Deoxy-D-manno-octulosonate 8-phosphate -> 3-Deoxy-D-manno-2-octulosonate + Phosphate  (cytosol)
   Genes: WP_018300487.1

3. 3-deoxy-manno-octulosonate cytidylyltransferase (KDOCT2), EC 2.7.7.38
   CTP + 3-Deoxy-D-manno-2-octulosonate -> CMP-3-deoxy-D-manno-octulosonate + Diphosphate  (cytosol)
   Genes: WP_018298481.1

4. 3-deoxy-D-manno-octulosonic acid transferase (MOAT), EC 2.4.99.12
   CMP-3-deoxy-D-manno-octulosonate + 2,3,2'3'-Tetrakis(beta-hydroxymyristoyl)-D-glucosaminyl-1,6-beta-D-glucosamine 1,4'-bisphosphate -> CMP + H+ + KDO-lipid IV(A)  (cytosol)
   Genes: WP_018298570.1

5. 3-deoxy-D-manno-octulosonic acid transferase (MOAT2), EC 2.4.99.13
   CMP-3-deoxy-D-manno-octulosonate + KDO-lipid IV(A) -> CMP + H+ + KDO(2)-lipid IV(A)  (cytosol)
   Genes: WP_018298570.1

6. Endotoxin Synthesis (lauroyl transferase) (EDTXS1), EC 2.3.1.241
   Dodecanoyl-ACP (n-C12:0ACP) + KDO(2)-lipid IV(A) -> Acyl carrier protein + KDO(2)-lipid IV(A) with laurate  (cytosol)
   Genes: WP_018300623.1

7. UDP-N-acetylglucosamine acyltransferase (UAGAAT), EC 2.3.1.129
   (R)-3-Hydroxytetradecanoyl-[acyl-carrier protein] + UDP-N-acetyl-D-glucosamine <-> Acyl carrier protein + UDP-3-O-(3-hydroxytetradecanoyl)-N-acetylglucosamine  (cytosol)
   Genes: WP_018299300.1 or (WP_018298870.1 and WP_018299300.1)

8. UDP-3-O-acetylglucosamine deacetylase (UHGADA), EC 3.5.1.108
   H2O + UDP-3-O-(3-hydroxytetradecanoyl)-N-acetylglucosamine -> Acetate + UDP-3-O-(3-hydroxytetradecanoyl)-D-glucosamine  (cytosol)
   Genes: WP_018298789.1

9. UDP-3-O-(3-hydroxymyristoyl)glucosamine acyltransferase (U23GAAT), EC 2.3.1.191
   (R)-3-Hydroxytetradecanoyl-[acyl-carrier protein] + UDP-3-O-(3-hydroxytetradecanoyl)-D-glucosamine -> Acyl carrier protein + H+ + UDP-2,3-bis(3-hydroxytetradecanoyl)glucosamine  (cytosol)
   Genes: WP_018299302.1

10. Lipid A disaccaride synthase (LPADSS), EC 2.4.1.182
   2,3-Bis(3-hydroxytetradecanoyl)-beta-D-glucosaminyl 1-phosphate + UDP-2,3-bis(3-hydroxytetradecanoyl)glucosamine -> H+ + Lipid A Disaccharide + UDP  (cytosol)
   Genes: WP_083906987.1

11. Tetraacyldisaccharide 4'kinase (TDSK), EC 2.7.1.130
   ATP + Lipid A Disaccharide -> ADP + H+ + 2,3,2'3'-Tetrakis(beta-hydroxymyristoyl)-D-glucosaminyl-1,6-beta-D-glucosamine 1,4'-bisphosphate  (cytosol)
   Genes: WP_083907038.1

12. UDP-sugar hydrolase (USHD), EC 3.6.1.54
   H2O + UDP-2,3-bis(3-hydroxytetradecanoyl)glucosamine -> 2 H+ + 2,3-Bis(3-hydroxytetradecanoyl)-beta-D-glucosaminyl 1-phosphate + UMP  (cytosol)
   Genes: WP_018299308.1

13. Endotoxin Synthesis (myristoyl transferase) (EDTXS2), EC 2.3.1.243
   KDO(2)-lipid IV(A) with laurate + Myristoyl-ACP (n-C14:0ACP) -> Acyl carrier protein + KDO(2)-lipid (A)  (cytosol)

14. Heptosyltransferase I (LPS core synthesis) (HEPT1), EC 2.4
   ADP-L-glycero-D-manno-heptose + KDO(2)-lipid (A) -> ADP + H+ + Heptosyl-kdo2-lipidA  (cytosol)
   Genes: WP_083906962.1

15. Heptosyltransferase II (LPS core synthesis) (HEPT2), EC 2
   ADP-L-glycero-D-manno-heptose + Heptosyl-kdo2-lipidA -> ADP + H+ + Heptosyl-heptosyl-kdo2-lipidA  (cytosol)
   Genes: WP_018300408.1 or WP_035405244.1

16. Glucosyltransferase (LPS core synthesis) (glucosyl-(1->4Hep1)-heptosyl-(1->3)-heptosyl-(1->5)-kdo2-lipidA) (GLCTR4)
   Heptosyl-heptosyl-kdo2-lipidA + UDPglucose -> H+ + UDP + Glucosyl-heptosyl-heptosyl-kdo2-lipidA  (cytosol)
   Genes: WP_018300399.1

17. Heptosyltransferase (LPS core synthesis) (heptosyl-(1->3Hep2)-glucosyl-(1->4Hep1)-heptosyl-(1->3)-heptosyl-(1->5)-kdo2-lipidA) (HEPT5)
   ADP-L-glycero-D-manno-heptose + Glucosyl-heptosyl-heptosyl-kdo2-lipidA -> ADP + H+ + Heptosyl-glucosyl-heptosyl-heptosyl-kdo2-lipidA  (cytosol)

18. Geobacter metallireucens modelified lipid A transport via ABC system (periplasm) (GM1LIPAabcpp)
   ATP [cytosol] + H2O [cytosol] + Heptosyl-glucosyl-heptosyl-heptosyl-kdo2-lipidA [cytosol] -> ADP [cytosol] + H+ [cytosol] + Phosphate [cytosol] + Heptosyl-glucosyl-heptosyl-heptosyl-kdo2-lipidA [periplasm]
   Genes: WP_018298559.1

19. 4-amino-4-deoxy-L-arabinotransferase (LPS lipid A modification, periplasmic face of membrane)) (LA4NTGM1pp)
   Undecaprenyl phosphate-4-amino-4-deoxy-L-arabinose + Heptosyl-glucosyl-heptosyl-heptosyl-kdo2-lipidA -> Undecaprenyl phosphate + 4-Amino-4-deoxy-L-arabinose modified core oligosaccharide lipid A (G. metallireducens, variant 1)  (periplasm)
   Genes: WP_018299437.1

20. G. metallireducens core lipid A transport via ABC system (periplasm to extracellular) (GM1LIPAabctex)
   ATP [cytosol] + H2O [cytosol] + 4-Amino-4-deoxy-L-arabinose modified core oligosaccharide lipid A (G. metallireducens, variant 1) [periplasm] -> ADP [cytosol] + H+ [cytosol] + Phosphate [cytosol] + 4-Amino-4-deoxy-L-arabinose modified core oligosaccharide lipid A (G. metallireducens, variant 1) [extracellular space]

21. Undecaprenyl phosphate transport (cytoplasm to periplasm) (UDCPPtppi)
   Undecaprenyl phosphate [periplasm] -> Undecaprenyl phosphate [cytosol]

22. Undecaprenyl phosphate-L-Ara4FN transferase (UPLA4FNT)
   Undecaprenyl phosphate + Uridine 5''-diphospho-{beta}-4-deoxy-4-formamido-L-arabinose -> Undecaprenyl phosphate-4-amino-4-formyl-L-arabinose + UDP  (cytosol)
   Genes: WP_018299434.1

23. Undecaprenyl phosphate-L-Ara4FN formylase (UPLA4FNF)
   H2O + Undecaprenyl phosphate-4-amino-4-formyl-L-arabinose -> Formate + Undecaprenyl phosphate-4-amino-4-deoxy-L-arabinose  (cytosol)

24. Transport (cytoplasm to periplasm) (ULA4Ntppi)
   Undecaprenyl phosphate-4-amino-4-deoxy-L-arabinose [cytosol] -> Undecaprenyl phosphate-4-amino-4-deoxy-L-arabinose [periplasm]

25. Lipid A transport via ABC system (periplasm) (LIPAabcpp)
   ATP [cytosol] + H2O [cytosol] + KDO(2)-lipid (A) [cytosol] -> ADP [cytosol] + H+ [cytosol] + Phosphate [cytosol] + KDO(2)-lipid (A) [periplasm]
   Genes: WP_018298559.1 or WP_018299859.1

26. Lipid A transport via vector (periplasm to extracellular) (LIPAtex)
   KDO(2)-lipid (A) [periplasm] -> KDO(2)-lipid (A) [extracellular space]

27. Endotoxin Synthesis (palmitoleoyl ACP) (EDTXS3)
   Cis-hexadec-9-enoyl-[acyl-carrier protein] (n-C16:1) + KDO(2)-lipid IV(A) -> Acyl carrier protein + KDO(2)-lipid IV(A) with palmitoleoyl  (cytosol)
   Genes: WP_018300395.1 or WP_018300623.1

28. Endotoxin Synthesis (myristoyl transferase) (EDTXS4)
   KDO(2)-lipid IV(A) with palmitoleoyl + Myristoyl-ACP (n-C14:0ACP) -> Acyl carrier protein + Cold adapted KDO(2)-lipid (A)  (cytosol)

29. Lipid (cold) A transport via ABC system (periplasm) (LIPACabcpp)
   ATP [cytosol] + H2O [cytosol] + Cold adapted KDO(2)-lipid (A) [cytosol] -> ADP [cytosol] + H+ [cytosol] + Phosphate [cytosol] + Cold adapted KDO(2)-lipid (A) [periplasm]
   Genes: WP_018299859.1

30. Cold lipid A transport via vector (periplasm to extracellular) (CLIPAtex)
   Cold adapted KDO(2)-lipid (A) [periplasm] -> Cold adapted KDO(2)-lipid (A) [extracellular space]

31. Sedoheptulose 7-phosphate isomerase (S7PI), EC 5.3.1.28
   Sedoheptulose 7-phosphate -> D-Glycero-D-manno-heptose 7-phosphate  (cytosol)
   Genes: WP_018299996.1 or WP_018300758.1

32. D-glycero-D-manno-heptose 7-phosphate kinase (GMHEPK)
   ATP + D-Glycero-D-manno-heptose 7-phosphate -> ADP + D-Glycero-D-manno-heptose 1,7-bisphosphate + H+  (cytosol)
   Genes: WP_018299307.1

33. D-glycero-D-manno-heptose 1,7-bisphosphate phosphatase (GMHEPPA)
   D-Glycero-D-manno-heptose 1,7-bisphosphate + H2O -> D-Glycero-D-manno-heptose 1-phosphate + Phosphate  (cytosol)

34. D-glycero-D-manno-hepose 1-phosphate adenyltransferase (GMHEPAT), EC 2.7.7.70
   ATP + D-Glycero-D-manno-heptose 1-phosphate + H+ -> ADP-D-glycero-D-manno-heptose + Diphosphate  (cytosol)
   Genes: WP_018299307.1

35. ADP-D-glycero-D-manno-heptose epimerase (AGMHE), EC 5.1.3.20
   ADP-D-glycero-D-manno-heptose -> ADP-L-glycero-D-manno-heptose  (cytosol)
   Genes: WP_018298569.1

36. UDP-glucuronate C-4'' decarboxylase (UDPGDC), EC 1.1.1.305
   NAD+ + UDP-D-glucuronate -> CO2 + NADH + UDP-4-keto-pyranose  (cytosol)
   Genes: WP_018299433.1

37. UDP-4''-ketopentose:UDP-4-amino-4-deoxy-L-arabinose aminotransferase (UDPKAAT), EC 2.6.1.87
   L-Glutamate + UDP-4-keto-pyranose <-> 2-Oxoglutarate + Uridine 5''-diphospho-{beta}-4-deoxy-4-amino-L-arabinose  (cytosol)
   Genes: WP_018299435.1

38. UDP-L-Ara4N formyltransferase (ULA4NFT), EC 2.1.2.13
   10-Formyltetrahydrofolate + Uridine 5''-diphospho-{beta}-4-deoxy-4-amino-L-arabinose -> H+ + 5,6,7,8-Tetrahydrofolate + Uridine 5''-diphospho-{beta}-4-deoxy-4-formamido-L-arabinose  (cytosol)

Genes: WP_018298569.1, WP_018300623.1, WP_018300395.1, WP_018300399.1, WP_018298559.1, WP_018299307.1, WP_083906962.1, WP_018300408.1, WP_035405244.1, WP_018298481.1, WP_018300487.1, WP_018300439.1, WP_018299437.1, WP_018299859.1, WP_083906987.1, WP_018298570.1, WP_018299996.1, WP_018300758.1, WP_083907038.1, WP_018299302.1, WP_018299300.1, WP_018298870.1, WP_018299433.1, WP_018299435.1, WP_018298789.1, WP_018299434.1, WP_018299308.1